Amino Acid Metabolism in Desulfonispora thiosulfatigenes DSM 11270
Subsystem of EMBL GEMs Desulfonispora thiosulfatigenes DSM 11270, a genome-scale metabolic model of Desulfonispora thiosulfatigenes DSM 11270. It holds 10 reactions and 7 genes.
The model file names no subsystems; reactions are grouped by the subsystem or pathway that their identifiers have in BiGG, VMH, KEGG or MetaCyc, so a group may be only a fragment of its pathway.

- L-Alanine + H2O + NAD+ → H+ + NADH + Ammonium + Pyruvate in the cytosol. L-alanine dehydrogenase (EC 1.4.1.1), encoded by WP_084052452.1.
- Acetyl-CoA + H2O + Pyruvate → CoA + H+ + Citramalate in the cytosol. Citramalate synthase, encoded by WP_084053623.1.
- Citramalate ⇌ H2O + Citraconate in the cytosol. Citramalate dehydratase, no gene assigned.
- H2O + Citraconate ⇌ D-erythro-3-Methylmalate in the cytosol. 3-methylmalate hydratase (EC 4.2.1.35), no gene assigned.
- NAD+ + D-erythro-3-Methylmalate → H+ + NADH + 2-methyl-3-oxosuccinate in the cytosol. 3-methylmalate dehydrogenase (EC 1.1.1), no gene assigned.
- H+ + 2-methyl-3-oxosuccinate → 2-Oxobutanoate + CO2 in the cytosol. 2-methyl-3-oxosuccinate decarboxylation (EC 4.1.1.3), spontaneous (no gene).
- ATP + CoA + 4-Hydroxyphenylacetate → AMP + Diphosphate + 4 Hydroxyphenylacetyl CoA C29H42N7O18P3S in the cytosol. Phenylacetate-CoA ligase (hydroxyphenylacetate) (EC 6.2.1.-), encoded by WP_084051994.1 or WP_084053069.1.
- ATP + CoA + Indole 3 acetate → AMP + Diphosphate + S-2-(indol-3-yl)acetyl-CoA in the cytosol. Phenylacetate-CoA ligase (indoleacetate), encoded by WP_084051994.1 or WP_084053069.1.
- Glyceraldehyde 3-phosphate + L-Glutamine + Alpha-D-Ribose 5-phosphate → L-Glutamate + H+ + 3 H2O + Phosphate + Pyridoxal 5'-phosphate in the cytosol. Pyridoxal-5-phosphate synthase, encoded by WP_084051884.1 and WP_084051885.1.
- N2-Acetyl-L-ornithine + L-Glutamate ⇌ N-Acetyl-L-glutamate + Ornithine in the cytosol. Ornithine transacetylase (EC 2.3.1.35), encoded by WP_084052305.1.

Genes: WP_084052452.1, WP_084053623.1, WP_084052305.1, WP_084051994.1, WP_084053069.1, WP_084051884.1, WP_084051885.1